Phospholipid biosynthesis in Microvenator marinus V1718

Genome GCF_007993755.1 (Myxococcota); 7 of 8 orthologous groups present.

- PlsB, Glycerol-3-phosphate O-acyltransferase (COG2937; EC 2.3.1.15): FRD01_RS08950 (WP_146959048.1, 966 aa), FRD01_RS13700 (WP_249755620.1, 551 aa)
  sn-glycerol 3-phosphate + an acyl-CoA = a 1-acyl-sn-glycero-3-phosphate + CoA
- PlsC, 1-acyl-sn-glycerol-3-phosphate acyltransferase (COG0204; EC 2.3.1.51): FRD01_RS00975 (WP_146956795.1, 1608 aa), FRD01_RS02735 (WP_146957423.1, 231 aa), FRD01_RS03760 (WP_146957771.1, 277 aa), FRD01_RS06910 (WP_146958660.1, 512 aa), FRD01_RS10525 (WP_146959392.1, 285 aa), FRD01_RS14255 (WP_146960740.1, 253 aa), FRD01_RS18540 (WP_146962400.1, 192 aa), FRD01_RS18810 (WP_249755741.1, 328 aa), FRD01_RS20475 (WP_146962800.1, 437 aa), FRD01_RS21985 (WP_146963086.1, 2458 aa)
  a 1-acyl-sn-glycero-3-phosphate + an acyl-CoA = a 1,2-diacyl-sn-glycero-3-phosphate + CoA
- CdsA, CDP-diglyceride synthetase (COG0575; EC 2.7.7.41): FRD01_RS23620 (WP_146963618.1, 297 aa)
  a 1,2-diacyl-sn-glycero-3-phosphate + CTP + H(+) = a CDP-1,2-diacyl-sn-glycerol + diphosphate
- Cls, Phosphatidylserine/phosphatidylglycerophosphate/cardiolipin synthase (COG1502; EC 2.7.8.8): FRD01_RS04925 (WP_146958167.1, 687 aa), FRD01_RS06180 (WP_146958520.1, 532 aa), FRD01_RS11420 (WP_146959719.1, 430 aa), FRD01_RS11425 (WP_249756189.1, 623 aa), FRD01_RS13880 (WP_146960601.1, 592 aa)
  a CDP-1,2-diacyl-sn-glycerol + L-serine = a 1,2-diacyl-sn-glycero-3-phospho-L-serine + CMP + H(+)
- Psd, Phosphatidylserine decarboxylase (COG0688; EC 4.1.1.65): FRD01_RS04650 (WP_146958072.1, 282 aa)
  a 1,2-diacyl-sn-glycero-3-phospho-L-serine + H(+) = a 1,2-diacyl-sn-glycero-3-phosphoethanolamine + CO2
- PgsA, Phosphatidylglycerophosphate synthase (COG0558; EC 2.7.8.5): FRD01_RS01290 (WP_146956903.1, 201 aa), FRD01_RS04280 (WP_146957942.1, 379 aa), FRD01_RS06175 (WP_146958519.1, 252 aa), FRD01_RS10685 (WP_249756173.1, 299 aa), FRD01_RS18860 (WP_146962489.1, 272 aa)
  a CDP-1,2-diacyl-sn-glycerol + sn-glycerol 3-phosphate = a 1,2-diacyl-sn-glycero-3-phospho-(1'-sn-glycero-3'-phosphate) + CMP + H(+)
- PgpA, Phosphatidylglycerophosphatase A (COG1267; EC 3.1.3.27): FRD01_RS18875 (WP_146962492.1, 161 aa)
  a 1,2-diacyl-sn-glycero-3-phospho-(1'-sn-glycero-3'-phosphate) + H2O = a 1,2-diacyl-sn-glycero-3-phospho-(1'-sn-glycerol) + phosphate
Not found in this genome: PgpB (COG0671)
